Organism: Teredinibacter turnerae T7901, genome GCF_000023025.1 (Gammaproteobacteria); 5 of 5 orthologous groups of one pathway present.

- GcvP1, Glycine cleavage system protein P (pyridoxal-binding), N-terminal domain (COG0403; EC 1.4.4.2): TERTU_RS03145 (WP_015820082.1, 961 aa)
  N(6)-[(R)-lipoyl]-L-lysyl-[glycine-cleavage complex H protein] + glycine + H(+) = N(6)-[(R)-S(8)-aminomethyldihydrolipoyl]-L-lysyl-[glycine-cleavage complex H protein] + CO2
- GcvP2, Glycine cleavage system protein P (pyridoxal-binding), C-terminal domain (COG1003; EC 1.4.4.2): TERTU_RS03145 (WP_015820082.1, 961 aa)
  N(6)-[(R)-lipoyl]-L-lysyl-[glycine-cleavage complex H protein] + glycine + H(+) = N(6)-[(R)-S(8)-aminomethyldihydrolipoyl]-L-lysyl-[glycine-cleavage complex H protein] + CO2
- GcvT, Glycine cleavage system protein T (aminomethyltransferase) (COG0404; EC 2.1.2.10): TERTU_RS01580 (WP_015818756.1, 363 aa)
  N(6)-[(R)-S(8)-aminomethyldihydrolipoyl]-L-lysyl-[protein] + (6S)-5,6,7,8-tetrahydrofolate = N(6)-[(R)-dihydrolipoyl]-L-lysyl-[protein] + (6R)-5,10-methylene-5,6,7,8-tetrahydrofolate + NH4(+)
- GcvH, Glycine cleavage system protein H (lipoate-binding) (COG0509): TERTU_RS01585 (WP_015818020.1, 130 aa)
- Lpd, Dihydrolipoyl dehydrogenase (COG1249; EC 1.8.1.4): TERTU_RS03080 (WP_015818464.1, 473 aa), TERTU_RS08710 (WP_015819183.1, 465 aa), TERTU_RS08795 (WP_015819961.1, 461 aa), TERTU_RS11185 (WP_015818710.1, 483 aa)
  N(6)-[(R)-dihydrolipoyl]-L-lysyl-[protein] + NAD(+) = N(6)-[(R)-lipoyl]-L-lysyl-[protein] + NADH + H(+)

Pathway or system: Glycine cleavage.
